Pathway: Amphetamine addiction - Tupaia chinensis (Chinese tree shrew)
KEGG pathway tup05031
Organism: Tupaia chinensis (Chinese tree shrew) (Eukaryotes > Animals > Mammals > Scandentia)
Derived from the reference map by orthology, which does not show that the pathway is active here.
Class: Human Diseases > Substance dependence

Amphetamine is a psychostimulant drug that exerts persistent addictive effects. Most addictive drugs increase extracellular concentrations of dopamine (DA) in nucleus accumbens (NAc) and medial prefrontal cortex (mPFC), projection areas of mesocorticolimbic DA neurons and key components of the "brain reward circuit". Amphetamine achieves this elevation in extracellular levels of DA by promoting efflux from synaptic terminals. Acute administration of amphetamine induces phosphorylation of cAMP response element-binding protein (CREB) and expression of a number of immediate early genes (IEGs), such as c-fos. The IEGs is likely to initiate downstream molecular events, which may have important roles in the induction and maintenance of addictive states. Chronic exposure to amphetamine induces a unique transcription factor delta FosB, which plays an essential role in long-term adaptive changes in the brain.

## Interactions and regulation (reference wiring, genes placed by orthology)
  Key: -> activation, -| inhibition, => induced expression, =| repressed expression, --- binding, -+- dissociation, ..> indirect effect, -/- lost interaction, ... state change.
  Dopamine -> DRD1
  Amfetamine (INN) -| MAOB/MAOA
  PRKCA/PRKCB/PRKCG -> SLC6A3
  SLC6A3 --- STX1A
  L-Glutamate -> GRIN1 group (GRIN1, GRIN2A, GRIN2B, GRIN2C, GRIN2D, GRIN3A, GRIN3B); GRIA1 group (GRIA1, GRIA2, GRIA4, 102479432 [GRIA3])
  Calcium cation --- CALML6 group (CALML6, CALM1, CALML3, CALML5, CALML4, CALM3, CALM2, CALMODULIN, 102484707 [CALM], 102485493 [CALM])
  CALML6 group -> CAMK2B group (CAMK2B, CAMK2D, CAMK2A, CAMK2G, CAMK4)
  CAMK2B group -> CREB1 group (CREB1, ATF2, ATF4, CREB3, CREB3L2, CREB3L3, CREB3L1, CREB3L4, CREB5, ATF6B, 102468245 [CREB3])
  CREB1 group => PDYN; ARC; FOS
  Amfetamine (INN) -> TH
  Amfetamine (INN) -> CAMK2D group (CAMK2B, CAMK2D, CAMK2A, CAMK2G)
  CAMK2D group -> SLC6A3
  DRD1 -> GNAS/102501321 [GNAS]
  GNAS/102501321 [GNAS] -> ADCY5
  ADCY5 -> 3',5'-Cyclic AMP
  3',5'-Cyclic AMP -> PRKACA/PRKACB
  PRKACA/PRKACB -> GRIA1 group; GRIN1 group; CACNA1D (phosphorylation)
  PPP1R1B -| PPP1CC group (PPP1CC, PPP1CA, PPP1CB, 102469176 [PPP1C])
  PPP1CC group -| CREB1 group (dephosphorylation)
  CALML6 group -> PPP3CB group (PPP3CB, PPP3CA, PPP3CC, PPP3R1, PPP3R2)
  CREB1 group => FOSB
  FOSB --- JUN; SIRT1; HDAC1/HDAC2
  FOSB =| FOS
  SIRT1 =| FOS
  HDAC1/HDAC2 =| FOS

## Genes
  MAOB (102479142): monoamine oxidase B [K00274; EC 1.4.3.4]
  MAOA (102479553): monoamine oxidase A [K00274; EC 1.4.3.4]
  TH (102482570): tyrosine hydroxylase [K00501; EC 1.14.16.2]
  DDC (102499553): dopa decarboxylase [K01593; EC 4.1.1.28, 4.1.1.105]
  CALML6 (102468681): calmodulin like 6 [K02183]
  CALM1 (102472462): calmodulin 1 [K02183]
  CALML3 (102475973): calmodulin-like protein 3 [K02183]
  CALML5 (102479773): calmodulin like 5 [K02183]
  CALML4 (102483795): calmodulin like 4 [K02183]
  102484707: neo-calmodulin-like [K02183]
  102485493: calmodulin-like [K02183]
  CALM3 (102493041): calmodulin 3 [K02183]
  CALM2 (102493190): calmodulin 2 [K02183]
  CALMODULIN (102495258): calmodulin-alpha [K02183]
  PRKCA (102495954): protein kinase C alpha [K02677; EC 2.7.11.13]
  DRD1 (102488595): dopamine receptor D1 [K04144]
  PRKACA (102478525): protein kinase cAMP-activated catalytic subunit alpha [K04345; EC 2.7.11.11]
  PRKACB (102502506): protein kinase cAMP-activated catalytic subunit beta [K04345; EC 2.7.11.11]
  PPP3CB (102478627): protein phosphatase 3 catalytic subunit beta [K04348; EC 3.1.3.16]
  PPP3CA (102478870): protein phosphatase 3 catalytic subunit alpha [K04348; EC 3.1.3.16]
  PPP3CC (102480885): protein phosphatase 3 catalytic subunit gamma [K04348; EC 3.1.3.16]
  ATF4 (102478154): activating transcription factor 4 [K04374]
  FOS (102491199): Fos proto-oncogene, AP-1 transcription factor subunit [K04379]
  JUN (102496870): Jun proto-oncogene, AP-1 transcription factor subunit [K04448]
  ATF2 (102473406): activating transcription factor 2 [K04450]
  CAMK2B (102472689): calcium/calmodulin dependent protein kinase II beta [K04515; EC 2.7.11.17]
  CAMK2D (102482912): calcium/calmodulin dependent protein kinase II delta [K04515; EC 2.7.11.17]
  CAMK2A (102494625): calcium/calmodulin dependent protein kinase II alpha [K04515; EC 2.7.11.17]
  CAMK2G (102503259): calcium/calmodulin dependent protein kinase II gamma [K04515; EC 2.7.11.17]
  STX1A (106733125): syntaxin 1A [K04560]
  GNAS (102489563): guanine nucleotide-binding protein G(s) subunit alpha isoforms XLas [K04632]
  102501321: guanine nucleotide-binding protein G(s) subunit alpha [K04632]
  CACNA1D (102484770): calcium voltage-gated channel subunit alpha1 D [K04851]
  SLC6A3 (102500212): solute carrier family 6 member 3 [K05036]
  GRIA1 (102477050): glutamate ionotropic receptor AMPA type subunit 1 [K05197]
  GRIA2 (102480104): glutamate ionotropic receptor AMPA type subunit 2 [K05198]
  102479432: glutamate receptor 3-like [K05199]
  GRIA4 (102491582): glutamate ionotropic receptor AMPA type subunit 4 [K05200]
  GRIN1 (102469683): glutamate ionotropic receptor NMDA type subunit 1 [K05208]
  GRIN2A (102487925): glutamate ionotropic receptor NMDA type subunit 2A [K05209]
  GRIN2B (102487806): glutamate ionotropic receptor NMDA type subunit 2B [K05210]
  GRIN2C (102479118): glutamate ionotropic receptor NMDA type subunit 2C [K05211]
  GRIN2D (102498157): glutamate ionotropic receptor NMDA type subunit 2D [K05212]
  GRIN3A (102478830): glutamate ionotropic receptor NMDA type subunit 3A [K05213]
  GRIN3B (102499931): glutamate ionotropic receptor NMDA type subunit 3B [K05214]
  CAMK4 (102479520): calcium/calmodulin dependent protein kinase IV [K05869; EC 2.7.11.17]
  CREB1 (102500092): cAMP responsive element binding protein 1 [K05870]
  HDAC1 (102468100): histone deacetylase 1 [K06067; EC 3.5.1.98]
  HDAC2 (102503291): histone deacetylase 2 [K06067; EC 3.5.1.98]
  PPP3R1 (102474096): protein phosphatase 3 regulatory subunit B, alpha [K06268]
  PPP3R2 (102478386): protein phosphatase 3 regulatory subunit B, beta [K06268]
  102469176: serine/threonine-protein phosphatase PP1-gamma catalytic subunit [K06269; EC 3.1.3.16]
  PPP1CC (102476316): protein phosphatase 1 catalytic subunit gamma [K06269; EC 3.1.3.16]
  PPP1CA (102477186): protein phosphatase 1 catalytic subunit alpha [K06269; EC 3.1.3.16]
  PPP1CB (102496931): protein phosphatase 1 catalytic subunit beta [K06269; EC 3.1.3.16]
  ADCY5 (102490639): adenylate cyclase 5 [K08045; EC 4.6.1.1]
  SLC18A1 (102492742): solute carrier family 18 member A1 [K08155]
  SLC18A2 (102494965): solute carrier family 18 member A2 [K08155]
  FOSB (102483965): FosB proto-oncogene, AP-1 transcription factor subunit [K09029]
  CREB5 (102487006): cAMP responsive element binding protein 5 [K09047]
  102468245: cyclic AMP-responsive element-binding protein 3-like [K09048]
  CREB3 (102469074): cAMP responsive element binding protein 3 [K09048]
  CREB3L2 (102471928): cAMP responsive element binding protein 3 like 2 [K09048]
  CREB3L3 (102484102): cAMP responsive element binding protein 3 like 3 [K09048]
  CREB3L1 (102491362): cAMP responsive element binding protein 3 like 1 [K09048]
  CREB3L4 (102494703): cAMP responsive element binding protein 3 like 4 [K09048]
  ATF6B (102484080): activating transcription factor 6 beta [K09049]
  SIRT1 (102484296): sirtuin 1 [K11411; EC 2.3.1.286]
  PPP1R1B (102482548): protein phosphatase 1 regulatory inhibitor subunit 1B [K15494]
  PDYN (102483210): prodynorphin [K15840]
  ARC (102501678): activity-regulated cytoskeleton-associated protein [K15867]
  PRKCB (102469271): protein kinase C beta [K19662; EC 2.7.11.13]
  PRKCG (102497204): protein kinase C gamma [K19663; EC 2.7.11.13]
